Lipoprotein biosynthesis (diacylglyceryl transfer) in Pedococcus badiiscoriae

Class: Protein modification. Proteins placed by automatic annotation (unreviewed entries).

Member: phosphatidylglycerol--prolipoprotein diacylglyceryl transferase (EC 2.5.1.145). Genes: lgt (BJ986_002824, A0A852WGJ5)
  L-cysteinyl-[prolipoprotein] + a 1,2-diacyl-sn-glycero-3-phospho-(1'-sn-glycerol) = an S-1,2-diacyl-sn-glyceryl-L-cysteinyl-[prolipoprotein] + sn-glycerol 1-phosphate + H(+) [RHEA:56712]
